A KEGG organism pathway
Organism: Clostridium cellulosi (Prokaryotes > Bacteria > Clostridia > unclassified Oscillospiraceae)
Projected from a reference pathway through KEGG orthologs, so not all of it need apply to this organism.

Genes
  CCDG5_0305: cell wall hydrolase/autolysin [K01448; EC 3.5.1.28]
  CCDG5_1069: cell wall hydrolase/autolysin [K01448; EC 3.5.1.28]
  CCDG5_1071: ErfK/YbiS/YcfS/YnhG family protein [K19236]
  CCDG5_0612: peptidase S1 and S6 chymotrypsin/Hap [K04771; EC 3.4.21.107]
  CCDG5_1729: peptidase S1 and S6 chymotrypsin/Hap [K04771; EC 3.4.21.107]

Name of this pathway: Cationic antimicrobial peptide (CAMP) resistance - Clostridium cellulosi
KEGG pathway ccel01503
Class: Human Diseases > Drug resistance: antimicrobial
